Photobacterium_phosphoreum_S17_bc13_testmultiplegenomes (TheMEMOLab/SalmonMicrobialGenomeAtlas_SMGA): NAD metabolism
Organism: Photobacterium phosphoreum
21 reactions and 24 genes.

- L-aspartate + Water + O2 => Hydrogen peroxide + Ammonium + Oxaloacetate in the cytosol. L-aspartate oxidase (EC 1.4.3.16, 1.4.3.2), encoded by Photobacterium_phosphoreum_S17_bc13__testmultiplegenomes.RAST.CDS.1554.
- L-aspartate + Fumarate => proton + Iminoaspartate + Succinate in the cytosol. L-aspartate oxidase (EC 1.5.99), no gene assigned.
- Dihydroxyacetone phosphate + Iminoaspartate => 2 Water + hydrogenphosphate + quinolinate(2-) in the cytosol. quinolinate synthase (EC 2.5.1.72), encoded by Photobacterium_phosphoreum_S17_bc13__testmultiplegenomes.RAST.CDS.3004.
- 2 proton + 5-Phospho-alpha-D-ribose 1-diphosphate + quinolinate(2-) => Carbon dioxide + Nicotinate D-ribonucleotide + Diphosphate in the cytosol. Nicotinate-Nucleotide Diphosphorylase (Carboxylating) (EC 2.4.2.19), encoded by Photobacterium_phosphoreum_S17_bc13__testmultiplegenomes.RAST.CDS.1642.
- ATP + proton + Nicotinate D-ribonucleotide => Deamino-NAD+ + Diphosphate in the cytosol. Nicotinate-Nucleotide Adenylyltransferase (EC 2.7.7.1, 2.7.7.18), encoded by Photobacterium_phosphoreum_S17_bc13__testmultiplegenomes.RAST.CDS.3838.
- ATP + Deamino-NAD+ + Ammonium => AMP + proton + Nicotinamide adenine dinucleotide + Diphosphate in the cytosol. NAD synthase (nh3) (EC 6.3.1.5, 6.3.5.1), encoded by Photobacterium_phosphoreum_S17_bc13__testmultiplegenomes.RAST.CDS.3837.
- 5,6-Dimethylbenzimidazole + Nicotinate D-ribonucleotide => N1-(5-Phospho-alpha-D-ribosyl)-5,6-dimethylbenzimidazole + proton + Nicotinate in the cytosol. Nicotinate-nucleotide dimethylbenzimidazole phosphoribosyltransferase (EC 2.4.2.21), no gene assigned.
- ATP + Water + Nicotinate + 5-Phospho-alpha-D-ribose 1-diphosphate => ADP + Nicotinate D-ribonucleotide + hydrogenphosphate + Diphosphate in the cytosol. nicotinic acid mononucleotide pyrophosphorylase (EC 6.3.4.21), encoded by Photobacterium_phosphoreum_S17_bc13__testmultiplegenomes.RAST.CDS.516.
- Water + Nicotinate D-ribonucleotide => Nicotinate D-ribonucleoside + hydrogenphosphate in the cytosol. Nicotinate D-Ribonucleotide Phosphohydrolase (EC 3.1.3.-, 3.1.3.5), encoded by Photobacterium_phosphoreum_S17_bc13__testmultiplegenomes.RAST.CDS.1531 or (Photobacterium_phosphoreum_S17_bc13__testmultiplegenomes.RAST.CDS.3821 or Photobacterium_phosphoreum_S17_bc13__testmultiplegenomes.RAST.CDS.1359 or Photobacterium_phosphoreum_S17_bc13__testmultiplegenomes.RAST.CDS.1072 or Photobacterium_phosphoreum_S17_bc13__testmultiplegenomes.RAST.CDS.3462) or (Photobacterium_phosphoreum_S17_bc13__testmultiplegenomes.RAST.CDS.2633 or Photobacterium_phosphoreum_S17_bc13__testmultiplegenomes.RAST.CDS.1531 or Photobacterium_phosphoreum_S17_bc13__testmultiplegenomes.RAST.CDS.1976).
- proton + Nicotinate + alpha-D-Ribose 1-phosphate <=> Nicotinate D-ribonucleoside + hydrogenphosphate in the cytosol. nucleotide phosphatase (EC 2.4.2.1), encoded by Photobacterium_phosphoreum_S17_bc13__testmultiplegenomes.RAST.CDS.2560 or Photobacterium_phosphoreum_S17_bc13__testmultiplegenomes.RAST.CDS.1246 or Photobacterium_phosphoreum_S17_bc13__testmultiplegenomes.RAST.CDS.3415.
- Water + NMN <=> Ammonium + Nicotinate D-ribonucleotide in the cytosol. Nicotinamide-D-Ribonucleotide Amidohydrolase, encoded by Photobacterium_phosphoreum_S17_bc13__testmultiplegenomes.RAST.CDS.1526.
- proton + Nicotinate + 5-Phospho-alpha-D-ribose 1-diphosphate => Nicotinate D-ribonucleotide + Diphosphate in the cytosol. NAPRTase (EC 2.4.2.11), encoded by Photobacterium_phosphoreum_S17_bc13__testmultiplegenomes.RAST.CDS.516.
- L-aspartate + O2 => Hydrogen peroxide + proton + Iminoaspartate in the cytosol. L-aspartate oxidase (EC 1.4.3.16), encoded by Photobacterium_phosphoreum_S17_bc13__testmultiplegenomes.RAST.CDS.1554.
- Water + Nicotinamide adenine dinucleotide => AMP + 2 proton + NMN in the cytosol. NAD diphosphatase (EC 3.6.1.22, 3.6.1.9), encoded by Photobacterium_phosphoreum_S17_bc13__testmultiplegenomes.RAST.CDS.2186.
- ATP + proton + NMN => Nicotinamide adenine dinucleotide + Diphosphate in the cytosol. nicotinamide-nucleotide adenylyltransferase (EC 2.7.7.1, 2.7.7.18), encoded by Photobacterium_phosphoreum_S17_bc13__testmultiplegenomes.RAST.CDS.3838.
- ATP + Nicotinamide adenine dinucleotide => ADP + proton + Nicotinamide adenine dinucleotide phosphate in the cytosol. NAD Kinase (EC 2.7.1.23), encoded by Photobacterium_phosphoreum_S17_bc13__testmultiplegenomes.RAST.CDS.2602.
- dTTP + Nicotinamide adenine dinucleotide => dTDP + proton + Nicotinamide adenine dinucleotide phosphate in the cytosol. NAD kinase (dTTP) (EC 2.7.1.23), encoded by Photobacterium_phosphoreum_S17_bc13__testmultiplegenomes.RAST.CDS.2602.
- hydrogenphosphate + N-Ribosylnicotinamide <=> proton + Nicotinamide + alpha-D-Ribose 1-phosphate in the cytosol. Purine-Nucleoside Phosphorylase (EC 2.4.2, 2.4.2.1), encoded by (Photobacterium_phosphoreum_S17_bc13__testmultiplegenomes.RAST.CDS.2560 or Photobacterium_phosphoreum_S17_bc13__testmultiplegenomes.RAST.CDS.1246 or Photobacterium_phosphoreum_S17_bc13__testmultiplegenomes.RAST.CDS.3415) or Photobacterium_phosphoreum_S17_bc13__testmultiplegenomes.RAST.CDS.4142.
- Water + Nicotinamide => Nicotinate + Ammonium in the cytosol. nicotinamidase (EC 3.5.1.19), encoded by Photobacterium_phosphoreum_S17_bc13__testmultiplegenomes.RAST.CDS.4092.
- Nicotinamide adenine dinucleotide + Nicotinamide adenine dinucleotide phosphate - reduced <=> Nicotinamide adenine dinucleotide - reduced + Nicotinamide adenine dinucleotide phosphate in the cytosol. NAD(P) transhydrogenase (B-specific), encoded by Photobacterium_phosphoreum_S17_bc13__testmultiplegenomes.RAST.CDS.3825 or Photobacterium_phosphoreum_S17_bc13__testmultiplegenomes.RAST.CDS.2162 or Photobacterium_phosphoreum_S17_bc13__testmultiplegenomes.RAST.CDS.3825 or Photobacterium_phosphoreum_S17_bc13__testmultiplegenomes.RAST.CDS.3826.
- 2 proton [extracellular space] + Nicotinamide adenine dinucleotide - reduced [cytosol] + Nicotinamide adenine dinucleotide phosphate [cytosol] => 2 proton [cytosol] + Nicotinamide adenine dinucleotide [cytosol] + Nicotinamide adenine dinucleotide phosphate - reduced [cytosol]. NAD(P) transhydrogenase (EC 1.6.1.1), encoded by Photobacterium_phosphoreum_S17_bc13__testmultiplegenomes.RAST.CDS.3825 or Photobacterium_phosphoreum_S17_bc13__testmultiplegenomes.RAST.CDS.3826 or Photobacterium_phosphoreum_S17_bc13__testmultiplegenomes.RAST.CDS.3825 or Photobacterium_phosphoreum_S17_bc13__testmultiplegenomes.RAST.CDS.2162.